Organism: Nocardiopsis gilva YIM 90087. Proteins placed by automatic annotation (unreviewed entries).

Sub-pathway: (R)-pantoate from 3-methyl-2-oxobutanoate
Step 1 of 2: 3-methyl-2-oxobutanoate hydroxymethyltransferase (EC 2.1.2.11). Genes: panB (CDO52_11200, A0A223S5H9)
  (6R)-5,10-methylene-5,6,7,8-tetrahydrofolate + 3-methyl-2-oxobutanoate + H2O = 2-dehydropantoate + (6S)-5,6,7,8-tetrahydrofolate [RHEA:11824]
Step 2 of 2: 2-dehydropantoate 2-reductase (EC 1.1.1.169). Genes: CDO52_14230 (A0A223S6P0)
  (R)-pantoate + NADP(+) = 2-dehydropantoate + NADPH + H(+) [RHEA:16233]

Sub-pathway: beta-alanine from L-aspartate
Step 1 of 1: aspartate 1-decarboxylase (EC 4.1.1.11). Genes: panD (CDO52_17650, A0A223S8F1)
  L-aspartate + H(+) = beta-alanine + CO2 [RHEA:19497]

Sub-pathway: (R)-pantothenate from (R)-pantoate and beta-alanine
Step 1 of 1: pantoate--beta-alanine ligase (AMP-forming) (EC 6.3.2.1). Genes: panC (CDO52_25725, A0A223SC60)
  (R)-pantoate + beta-alanine + ATP = (R)-pantothenate + AMP + diphosphate + H(+) [RHEA:10912]

Pathway: (R)-pantothenate biosynthesis (cofactor biosynthesis) in Nocardiopsis gilva YIM 90087.
